# Cobalamin transport and metabolism - Vitreoscilla massiliensis
KEGG pathway vms04980
Organism: Vitreoscilla massiliensis (Prokaryotes > Bacteria > Betaproteobacteria > Vitreoscilla)
The steps and any description are KEGG's general ones. This genome's genes are matched to them by orthology.
Only part of this genome's gene assignments is listed here.
Class: Organismal Systems > Digestive system

## Interactions and regulation (reference wiring, genes placed by orthology)
* Key: -> activation, -| inhibition, => induced expression, =| repressed expression, --- binding, -+- dissociation, ..> indirect effect, -/- lost interaction, ... state change.
* LVJ82_12245 [MMAB] -> Cob(II)alamin (binding/association)

## Genes
* metH (LVJ82_08780): methionine synthase [K00548; EC 2.1.1.13]
* LVJ82_12245: cob(I)yrinic acid a,c-diamide adenosyltransferase [K00798; EC 2.5.1.17]
